Clusters of the STRING functional association network
Organism: Cucumis sativus
Each line gives the genes, then the name.

Csa_4G639950, Csa_2G011610, Csa_3G895110, Csa_1G022510, Csa_1G217850 -> Mixed, incl. Protein SAWADEE HOMEODOMAIN HOMOLOG 1/2, and Protein of unknown function DUF868, plant
Csa_7G432520, Csa_6G501220, Csa_4G004860, Csa_5G638400, Csa_4G628340, Csa_3G783840, Csa_3G873810, Csa_3G829010, Csa_2G285930, Csa_2G348810, Csa_1G042600 -> Mostly uncharacterized, incl. Protein WVD2-like 5/6, and SPEAR family
Csa_7G432520, Csa_4G004860, Csa_4G628340, Csa_2G285930, Csa_2G348810 -> Mixed, incl. SPEAR family, and Kelch motif
Csa_7G251640, Csa_6G190310, Csa_6G014720, Csa_6G513660, Csa_5G182630, Csa_5G264282, Csa_5G601620, Csa_4G062390, Csa_4G604530, Csa_3G782770, Csa_1G012110, Csa_1G573680, Csa_1G560785 -> Mixed, incl. Pat1-like, and Telomere repeat-binding protein, plant
Csa_7G251640, Csa_6G190310, Csa_5G182630, Csa_4G062390, Csa_4G604530, Csa_3G782770, Csa_1G573680 -> Mixed, incl. Pat1-like, and Telomere repeat-binding protein, plant
Csa_7G046680, Csa_7G046660, Csa_7G046670, Csa_7G031730, Csa_7G046650, Csa_7G041360, Csa_7G046640, Csa_6G032480, Csa_7G425910, Csa_6G052730, Csa_6G091280, Csa_6G518070, Csa_6G526440, Csa_5G114570, Csa_5G151510, Csa_6G504710, Csa_5G148700, Csa_5G588750, Csa_5G612820, Csa_5G584380, Csa_5G589990, Csa_5G484620, Csa_5G636540, Csa_4G015710, Csa_4G051380, Csa_3G132520, Csa_3G099650, Csa_3G183970, Csa_3G027200, Csa_3G355060, Csa_3G122450, Csa_3G736730, Csa_3G563290, Csa_3G818280, Csa_3G819780, Csa_2G191300, Csa_2G355040, Csa_2G340400, Csa_2G432820, Csa_2G437080, Csa_1G003480, Csa_1G042770, Csa_1G003500, Csa_1G042260, Csa_2G406740, Csa_2G408420, Csa_1G421900, Csa_1G096110, Csa_1G421890, Csa_1G342430, Csa_1G435770, Csa_1G533640, Csa_1G575100, Csa_1G580190 -> Mostly uncharacterized, incl. Wound-induced protein, and Arabinogalactan peptide
Csa_7G046680, Csa_7G046660, Csa_7G046670, Csa_7G046650, Csa_7G041360, Csa_7G046640, Csa_6G032480, Csa_7G425910, Csa_6G052730, Csa_6G091280, Csa_6G518070, Csa_6G526440, Csa_5G114570, Csa_5G151510, Csa_6G504710, Csa_5G588750, Csa_5G584380, Csa_5G589990, Csa_5G484620, Csa_5G636540, Csa_4G015710, Csa_4G051380, Csa_3G132520, Csa_3G099650, Csa_3G183970, Csa_3G027200, Csa_3G355060, Csa_3G736730, Csa_3G563290, Csa_3G818280, Csa_3G819780, Csa_2G191300, Csa_2G340400, Csa_2G432820, Csa_1G003480, Csa_1G003500, Csa_1G042260, Csa_2G406740, Csa_2G408420, Csa_1G421900, Csa_1G096110, Csa_1G421890, Csa_1G435770, Csa_1G533640, Csa_1G575100, Csa_1G580190 -> Mostly uncharacterized, incl. Wound-induced protein, and Arabinogalactan peptide
Csa_7G046680, Csa_7G046660, Csa_7G046670, Csa_7G046650, Csa_7G046640, Csa_6G032480, Csa_7G425910, Csa_6G052730, Csa_6G091280, Csa_6G518070, Csa_6G526440, Csa_5G114570, Csa_5G151510, Csa_5G588750, Csa_5G584380, Csa_5G589990, Csa_5G484620, Csa_5G636540, Csa_4G015710, Csa_4G051380, Csa_3G099650, Csa_3G183970, Csa_3G027200, Csa_3G355060, Csa_3G563290, Csa_3G819780, Csa_2G340400, Csa_2G432820, Csa_1G003480, Csa_1G003500, Csa_1G042260, Csa_2G406740, Csa_2G408420, Csa_1G421900, Csa_1G096110, Csa_1G421890, Csa_1G435770, Csa_1G533640, Csa_1G575100, Csa_1G580190 -> Mixed, incl. Wound-induced protein, and Arabinogalactan peptide
Csa_7G046680, Csa_7G046660, Csa_7G046670, Csa_7G046650, Csa_7G046640, Csa_7G425910, Csa_6G052730, Csa_6G091280, Csa_6G518070, Csa_5G588750, Csa_5G584380, Csa_5G589990, Csa_5G484620, Csa_5G636540, Csa_4G015710, Csa_3G099650, Csa_3G183970, Csa_3G027200, Csa_3G563290, Csa_3G819780, Csa_2G340400, Csa_2G432820, Csa_1G003480, Csa_1G003500, Csa_2G406740, Csa_2G408420, Csa_1G421900, Csa_1G096110, Csa_1G533640 -> Mixed, incl. Wound-induced protein, and NFD6/NOXY2-like
Csa_7G046680, Csa_7G046660, Csa_7G046670, Csa_7G046650, Csa_7G046640, Csa_6G052730, Csa_6G091280, Csa_6G518070, Csa_5G588750, Csa_5G584380, Csa_5G589990, Csa_5G484620, Csa_5G636540, Csa_4G015710, Csa_3G027200, Csa_3G563290, Csa_3G819780, Csa_2G340400, Csa_2G432820, Csa_1G003480, Csa_1G003500, Csa_1G421900, Csa_1G096110, Csa_1G533640 -> Mixed, incl. Wound-induced protein, and NFD6/NOXY2-like
Csa_7G046680, Csa_7G046660, Csa_7G046670, Csa_7G046640, Csa_6G091280, Csa_6G518070, Csa_5G588750, Csa_5G584380, Csa_5G589990, Csa_5G484620, Csa_4G015710, Csa_3G563290, Csa_3G819780, Csa_2G340400, Csa_2G432820, Csa_1G003500, Csa_1G096110, Csa_1G533640 -> Mixed, incl. Wound-induced protein, and At3g27210-like
Csa_7G046670, Csa_7G046640, Csa_6G518070, Csa_5G588750, Csa_5G589990, Csa_5G484620, Csa_4G015710, Csa_3G563290, Csa_2G340400, Csa_1G003500, Csa_1G096110 -> Mixed, incl. Wound-induced protein, and At3g27210-like
Csa_7G046670, Csa_6G518070, Csa_5G484620, Csa_3G563290, Csa_1G096110 -> Mixed, incl. NFD6/NOXY2-like, and Wound-induced protein
Csa_7G046640, Csa_5G588750, Csa_5G589990, Csa_4G015710, Csa_2G340400 -> Mixed, incl. At3g27210-like, and Knottin, scorpion toxin-like
Csa_7G046680, Csa_7G046660, Csa_6G091280, Csa_2G432820, Csa_1G533640 -> Wound-induced protein, and Protein of unknown function DUF688
Csa_6G290850, Csa_6G449820, Csa_3G002300, Csa_1G002150, Csa_1G050200 -> Mixed, incl. Adenylate kinase, active site lid domain, and Nucleoside diphosphate kinase
Csa_7G046650, Csa_6G052730, Csa_5G636540, Csa_3G027200, Csa_1G003480 -> Mixed, incl. NFD6/NOXY2-like, and Wound-induced protein
Csa_7G425910, Csa_3G099650, Csa_3G183970, Csa_2G406740, Csa_2G408420 -> Mixed, incl. At3g27210-like, and NFD6/NOXY2-like
Csa_6G032480, Csa_6G526440, Csa_5G114570, Csa_5G151510, Csa_4G051380, Csa_3G355060, Csa_1G042260, Csa_1G435770, Csa_1G575100, Csa_1G580190 -> Mixed, incl. Arabinogalactan peptide, and Knottin, scorpion toxin-like
Csa_6G032480, Csa_6G526440, Csa_3G355060, Csa_1G435770, Csa_1G580190 -> Mixed, incl. Arabinogalactan peptide, and VQ motif-containing protein 15/22
Csa_5G114570, Csa_5G151510, Csa_4G051380, Csa_1G042260, Csa_1G575100 -> Arabinogalactan peptide, and Knottin, scorpion toxin-like
Csa_5G148700, Csa_5G612820, Csa_2G355040, Csa_2G437080, Csa_1G042770 -> Mixed, incl. G protein activity, and miRNA metabolic process
Csa_6G003420, Csa_7G426530, Csa_4G006170, Csa_3G624010, Csa_3G825120 -> Mixed, incl. Diacylglycerol cholinephosphotransferase activity, and Auxin-activated signaling pathway
Csa_7G394630, Csa_6G425080, Csa_6G363010, Csa_6G363530, Csa_5G180315, Csa_5G256690, Csa_4G056810, Csa_3G828930, Csa_3G827930, Csa_1G097670 -> Mixed, incl. Shugoshin, plant, and Cyclin, N-terminal domain
Csa_7G394630, Csa_6G425080, Csa_6G363530, Csa_5G180315, Csa_1G097670 -> Mixed, incl. Shugoshin, plant, and Protein of unknown function (DUF674)
Csa_6G038510, Csa_5G601550, Csa_5G524820, Csa_3G837040, Csa_1G024200, Csa_1G561930 -> Protein of unknown function (DUF1645), and Protein of unknown function DUF1639
Csa_6G489910, Csa_6G509600, Csa_6G520490, Csa_5G622600, Csa_4G082380, Csa_3G134730, Csa_3G389860, Csa_2G408410, Csa_2G408390, Csa_1G478040, Csa_1G586850 -> Mixed, incl. NFD6/NOXY2-like, and Response to sodium phosphate
Csa_6G509600, Csa_6G520490, Csa_3G134730, Csa_2G408390, Csa_1G586850 -> Mixed, incl. Domain unknown function DUF295, and NFD6/NOXY2-like
Csa_7G388330, Csa_7G145970, Csa_7G234140, Csa_7G428890, Csa_6G141370, Csa_6G007400, Csa_6G366460, Csa_6G445220, Csa_6G497260, Csa_6G505290, Csa_6G499130, Csa_6G290280, Csa_6G312580, Csa_6G445210, Csa_5G352650, Csa_5G599810, Csa_5G478620, Csa_5G487710, Csa_4G002500, Csa_5G605050, Csa_3G002650, Csa_3G009500, Csa_3G130850, Csa_4G617380, Csa_4G622750, Csa_3G126110, Csa_3G132530, Csa_3G146660, Csa_3G855980, Csa_3G865400, Csa_2G000510, Csa_3G810510, Csa_2G094900, Csa_2G228390, Csa_3G855400, Csa_2G348990, Csa_1G089490, Csa_1G165750, Csa_1G046260, Csa_1G004280, Csa_1G421930, Csa_1G097700, Csa_1G042180, Csa_1G421920, Csa_1G421910 -> Mostly uncharacterized, incl. Neprosin activation peptide, and Tetraspani, plant
Csa_7G145970, Csa_7G234140, Csa_6G141370, Csa_6G007400, Csa_6G445220, Csa_6G290280, Csa_6G445210, Csa_5G599810, Csa_5G478620, Csa_5G487710, Csa_4G002500, Csa_5G605050, Csa_3G002650, Csa_3G009500, Csa_3G130850, Csa_4G617380, Csa_3G132530, Csa_3G146660, Csa_3G855980, Csa_3G865400, Csa_3G810510, Csa_2G094900, Csa_2G348990, Csa_1G089490, Csa_1G046260, Csa_1G004280, Csa_1G421930, Csa_1G097700, Csa_1G042180, Csa_1G421920, Csa_1G421910 -> Mixed, incl. Neprosin activation peptide, and Phloem protein 2
Csa_7G145970, Csa_7G234140, Csa_6G141370, Csa_6G290280, Csa_5G478620, Csa_5G487710, Csa_4G002500, Csa_3G009500, Csa_3G130850, Csa_3G146660, Csa_3G810510, Csa_2G094900, Csa_1G089490, Csa_1G046260, Csa_1G004280, Csa_1G097700 -> Mixed, incl. Seed maturation protein, and Tetraspani, plant
Csa_7G145970, Csa_6G141370, Csa_6G290280, Csa_5G478620, Csa_5G487710, Csa_3G009500, Csa_3G130850, Csa_3G146660, Csa_2G094900, Csa_1G089490, Csa_1G097700 -> Mixed, incl. Tetraspani, plant, and Seed maturation protein
Csa_7G145970, Csa_6G290280, Csa_3G130850, Csa_3G146660, Csa_2G094900 -> Mixed, incl. Seed maturation protein, and Tetraspani, plant
Csa_7G070790, Csa_7G072200, Csa_7G428850, Csa_6G044000, Csa_6G001730, Csa_6G411190, Csa_5G148690, Csa_6G476120, Csa_6G526380, Csa_6G491680, Csa_5G492340, Csa_5G493870, Csa_5G396040, Csa_4G107420, Csa_4G046570, Csa_5G623700, Csa_4G291390, Csa_4G377760, Csa_4G285700, Csa_4G291380, Csa_4G168990, Csa_4G168980, Csa_3G113350, Csa_3G113360, Csa_3G115080, Csa_3G150750, Csa_3G824750, Csa_3G423790, Csa_3G848810, Csa_3G881630, Csa_3G881670, Csa_3G888580, Csa_3G865370, Csa_3G876000, Csa_2G307840, Csa_2G033960, Csa_2G346580, Csa_2G350450, Csa_1G025170, Csa_2G402020, Csa_1G001310, Csa_2G362440, Csa_1G063630, Csa_1G574920, Csa_1G064140, Csa_1G690320, Csa_1G690310 -> Mixed, incl. Pseudouridine synthase, catalytic domain superfamily, and GTP binding domain
Csa_7G072200, Csa_6G044000, Csa_5G148690, Csa_6G526380, Csa_5G492340, Csa_5G493870, Csa_4G046570, Csa_5G623700, Csa_4G285700, Csa_4G168990, Csa_4G168980, Csa_3G113360, Csa_3G115080, Csa_3G150750, Csa_3G824750, Csa_3G848810, Csa_3G888580, Csa_3G865370, Csa_3G876000, Csa_2G033960, Csa_2G346580, Csa_2G350450, Csa_1G025170, Csa_2G402020, Csa_1G001310, Csa_1G063630, Csa_1G574920, Csa_1G064140, Csa_1G690320, Csa_1G690310 -> Mixed, incl. RNA pseudouridylate synthase, and GTP binding domain
Csa_6G007400, Csa_6G445220, Csa_6G445210, Csa_5G605050, Csa_3G002650, Csa_4G617380, Csa_3G132530, Csa_3G855980, Csa_3G865400, Csa_2G348990, Csa_1G421930, Csa_1G042180, Csa_1G421920, Csa_1G421910 -> Mixed, incl. Phloem protein 2, and F-box protein FBS1-like
Csa_6G007400, Csa_4G617380, Csa_3G855980, Csa_3G865400, Csa_1G042180, Csa_1G421920 -> Mixed, incl. BTB/POZ domain-containing protein POB1-like, and APO domain
Csa_7G072200, Csa_5G492340, Csa_5G493870, Csa_5G623700, Csa_4G168990, Csa_4G168980, Csa_3G115080, Csa_3G150750, Csa_3G824750, Csa_3G888580, Csa_3G865370, Csa_2G033960, Csa_2G346580, Csa_2G350450, Csa_1G025170, Csa_2G402020, Csa_1G001310, Csa_1G063630, Csa_1G064140, Csa_1G690320, Csa_1G690310 -> Mixed, incl. RNA pseudouridylate synthase, and SpoU rRNA Methylase family
Csa_7G388330, Csa_7G428890, Csa_6G497260, Csa_6G505290, Csa_4G622750, Csa_2G228390 -> Mixed, incl. Seed maturation protein, and Carbohydrate-binding X8 domain-containing protein, plant
Csa_7G072200, Csa_5G493870, Csa_5G623700, Csa_4G168990, Csa_4G168980, Csa_3G115080, Csa_3G150750, Csa_3G824750, Csa_3G888580, Csa_2G033960, Csa_2G350450, Csa_1G025170, Csa_1G001310, Csa_1G063630, Csa_1G690320, Csa_1G690310 -> Mixed, incl. RNA pseudouridylate synthase, and SpoU rRNA Methylase family
